# Bacterial chemotaxis - Sphaerochaeta pleomorpha
KEGG pathway sgp02030
Organism: Sphaerochaeta pleomorpha (Prokaryotes > Bacteria > Spirochaetota > Sphaerochaeta)
The steps and any description are KEGG's general ones. This genome's genes are matched to them by orthology.
Class: Cellular Processes > Cell motility

## Interactions and regulation (reference wiring, genes placed by orthology)
* Key: -> activation, -| inhibition, => induced expression, =| repressed expression, --- binding, -+- dissociation, ..> indirect effect, -/- lost interaction, ... state change.
* D-Ribose -> SpiGrapes_0384 [rbsB] group (SpiGrapes_0384 [rbsB], SpiGrapes_0931 [rbsB], SpiGrapes_1009 [rbsB], SpiGrapes_1852 [rbsB], SpiGrapes_2428 [rbsB], SpiGrapes_2640 [rbsB], SpiGrapes_3201 [rbsB])
* D-Galactose -> SpiGrapes_1855 [mglB]/SpiGrapes_2595 [mglB]

## Genes
* SpiGrapes_0384: ABC-type sugar transport system, periplasmic component [K10439]
* SpiGrapes_0931: ABC-type sugar transport system, periplasmic component [K10439]
* SpiGrapes_1009: ABC-type sugar transport system, periplasmic component [K10439]
* SpiGrapes_1852: ABC-type sugar transport system, periplasmic component [K10439]
* SpiGrapes_2428: ABC-type sugar transport system, periplasmic component [K10439]
* SpiGrapes_2640: ABC-type sugar transport system, periplasmic component [K10439]
* SpiGrapes_3201: ABC-type sugar transport system, periplasmic component [K10439]
* SpiGrapes_1855: ABC-type sugar transport system, periplasmic component [K10540]
* SpiGrapes_2595: ABC-type sugar transport system, periplasmic component [K10540]
